A KEGG organism pathway
Organism: Nocardia terpenica (Prokaryotes > Bacteria > Actinomycetota > Nocardia)
Derived from the reference map by orthology, which does not show that the pathway is active here.

Reactions
* 2-Oxo-3-hydroxy-4-phosphobutanoate <=> O-Phospho-4-hydroxy-L-threonine. O-Phospho-4-hydroxy-L-threonine + 2-Oxoglutarate <=> 2-Oxo-3-hydroxy-4-phosphobutanoate + L-Glutamate (R05085, EC 2.6.1.52). Catalysed by phosphoserine aminotransferase: CRH09_04210.
* Pyridoxine phosphate => Pyridoxal phosphate. Pyridoxine phosphate + Oxygen <=> Hydrogen peroxide + Pyridoxal phosphate (R00278, EC 1.4.3.5). Catalysed by pyridoxamine 5'-phosphate oxidase: pdxH (CRH09_04190).
* D-Ribose 5-phosphate + D-Glyceraldehyde 3-phosphate + L-Glutamine => Pyridoxal phosphate. D-Ribose 5-phosphate + D-Glyceraldehyde 3-phosphate + L-Glutamine <=> Pyridoxal phosphate + L-Glutamate + 3 H2O + Orthophosphate (R10089, EC 4.3.3.6). Catalysed by pyridoxal 5'-phosphate synthase pdxS subunit: CRH09_23120; pyridoxal 5'-phosphate synthase pdxT subunit: CRH09_23045.
* O-Phospho-4-hydroxy-L-threonine => 4-Hydroxy-L-threonine. O-Phospho-4-hydroxy-L-threonine + H2O <=> 4-Hydroxy-L-threonine + Orthophosphate (R05086, EC 4.2.3.1). Catalysed by threonine synthase: CRH09_07020, CRH09_10690.
* Pyridoxine <=> Pyridoxal. Pyridoxine + NADP+ <=> Pyridoxal + NADPH + H+ (R01708, EC 1.1.1.65). Catalysed by pyridoxine 4-dehydrogenase: CRH09_01405, CRH09_03530, CRH09_25600.
* Pyridoxine <=> Pyridoxal. Pyridoxine + Oxygen <=> Pyridoxal + Hydrogen peroxide (R01711, EC 1.4.3.5). Catalysed by pyridoxamine 5'-phosphate oxidase: pdxH.
* Pyridoxamine phosphate => Pyridoxal phosphate. Pyridoxamine phosphate + H2O + Oxygen <=> Pyridoxal phosphate + Ammonia + Hydrogen peroxide (R00277, EC 1.4.3.5). Catalysed by pyridoxamine 5'-phosphate oxidase: pdxH.
* Pyridoxamine <=> Pyridoxal. Pyridoxamine + H2O + Oxygen <=> Pyridoxal + Ammonia + Hydrogen peroxide (R01710, EC 1.4.3.5). Catalysed by pyridoxamine 5'-phosphate oxidase: pdxH.

Compounds on the reference map, across all species
Pyridoxal phosphate; L-Glutamine; D-Ribose 5-phosphate; D-Glyceraldehyde 3-phosphate; Succinate semialdehyde; Pyridoxal; Glycolaldehyde; D-Erythrose 4-phosphate; Pyridoxine; Pyridoxamine; Pyridoxine phosphate; Pyridoxamine phosphate; 4-Pyridoxate; 4-Pyridoxolactone; 2-(Acetamidomethylene)succinate; 3-Hydroxy-2-methylpyridine-5-carboxylate; 4-Phospho-D-erythronate; 2-(Hydroxymethyl)-4-oxobutanoate; 3-Hydroxy-2-methylpyridine-4,5-dicarboxylate; 2-(Hydroxymethyl)-3-(acetamidomethylene)succinate; 3-Hydroxy-4-hydroxymethyl-2-methylpyridine-5-carboxylate; 2-Methyl-3-hydroxy-5-formylpyridine-4-carboxylate; Isopyridoxal; 5-Pyridoxolactone; 2-Oxo-3-hydroxy-4-phosphobutanoate; O-Phospho-4-hydroxy-L-threonine; 4-Hydroxy-L-threonine; 2-Amino-3-oxo-4-phosphonooxybutyrate; 3-Amino-2-oxopropyl phosphate

The pathway described above: Vitamin B6 metabolism - Nocardia terpenica
KEGG pathway ntp00750
Class: Metabolism > Metabolism of cofactors and vitamins

Modules complete in this genome
* Pyridoxal phosphate biosynthesis, R5P + glyceraldehyde-3P + glutamine => pyridoxal-P (M00916)

Related pathways
* Glycolysis / Gluconeogenesis; Pentose phosphate pathway; Glyoxylate and dicarboxylate metabolism; Butanoate metabolism; Thiamine metabolism
